Pathway: Taurine and hypotaurine metabolism - Serpentinimonas raichei
KEGG pathway cbaa00430
Organism: Serpentinimonas raichei (Prokaryotes > Bacteria > Betaproteobacteria > Serpentinimonas)
Projected from a reference pathway through KEGG orthologs, so not all of it need apply to this organism.
Class: Metabolism > Metabolism of other amino acids

Phosphate acetyltransferase-acetate kinase pathway, acetyl-CoA => acetate (module M00579, complete in this genome):
1. Acetyl-CoA <=> Acetyl phosphate. Acetyl-CoA + Orthophosphate <=> CoA + Acetyl phosphate (R00230, EC 2.3.1.8). Catalysed by phosphate acetyltransferase: SRAA_2210, SRAA_2354.
2. Acetyl phosphate <=> Acetate. ATP + Acetate <=> ADP + Acetyl phosphate (R00315, EC 2.7.2.1). Catalysed by acetate kinase: SRAA_2206.

Modules complete in this genome:
Phosphate acetyltransferase-acetate kinase pathway, acetyl-CoA => acetate (M00579)
